One subsystem of Gut microbiome atlas model msp_0571, a genome-scale metabolic model of unclassified Ruminococcaceae (metagenomic species pangenome msp_0571): 12 reactions.
The model file names no subsystems; reactions are grouped by the subsystem or pathway that their identifiers have in BiGG, VMH, KEGG or MetaCyc, so a group may be only a fragment of its pathway.

reaction | equation | compartment | EC | gene rule | PMID
ATP:glycerone phosphotransferase | ATP + Glycerone => ADP + Glycerone-phosphate | cytosol | 2.7.1.29 | - | -
Glycerol:NAD+ oxidoreductase | NADH + H+ + D-Glyceraldehyde => NAD + Glycerol | cytosol | 1.1.1.1, 1.1.1.2, 1.1.1.21, 1.1.1.72 | - | -
Glycerol:NADP+ oxidoreductase | NADPH + H+ + D-Glyceraldehyde => NADP + Glycerol | cytosol | 1.1.1.1, 1.1.1.2, 1.1.1.21, 1.1.1.72 | - | -
acyl-CoA:sn-glycerol-3-phosphate 1-O-acyltransferase | Glycerol-3-phosphate + Acyl-CoA => CoA + 1-Acyl-sn-glycerol 3-phosphate | cytosol | 2.3.1.15 | - | -
1-acylglycerol-3-phosphate O-acyltransferase | 1-Acyl-sn-glycerol 3-phosphate + Acyl-CoA => CoA + 1,2-diacyl-sn-glycerol 3-phosphate | cytosol | 2.3.1.51 | - | -
ATP:1,2-diacylglycerol 3-phosphotransferase | ATP + 1,2-Diacyl-sn-glycerol => ADP + 1,2-diacyl-sn-glycerol 3-phosphate | cytosol | 2.7.1.107 | - | -
1,2-Diacyl-sn-glycerol acylhydrolase | H2O + 1,2-Diacyl-sn-glycerol => Carboxylic acid + H+ + Glyceride | cytosol | 3.1.1.3, 3.1.1.79 | - | -
Glycerol-ester acylhydrolase | H2O + Glyceride => Carboxylic acid + H+ + Glycerol | cytosol | 3.1.1.23, 3.1.1.79 | - | -
UDPglucose:1,2-diacylglycerol 3-D-glucosyltransferase | UDP-glucose + 1,2-Diacyl-sn-glycerol <=> UDP + Glcbeta1->3acyl2Gro | cytosol | 2.4.1.157 | - | -
Diglucosyl diacylglycerol synthase | UDP-glucose + Glcbeta1->3acyl2Gro <=> UDP + Diglucosyl-diacylglycerol | cytosol | 2.4.1.- | - | -
UDP-sulfoquinovose:diacylglycerol alpha-D-sulfoquinovosyltransferase | UDP-6-sulfoquinovose + 1,2-Diacyl-sn-glycerol <=> UDP + SQDG | cytosol | 2.4.1.- | - | -
Digalactosyl-diacylglycerol galactohydrolase | H2O + DGDG => Galactose + MGDG | cytosol | 3.2.1.22 | - | -

Subsystem: Glycerolipid metabolism